Fatty acid metabolism in Oreocharis arfaki

Class: Lipid metabolism. Proteins placed by automatic annotation (unreviewed entries).

Member. Genes: Acot11 (OREARF_R06723, A0A7K6JVT9)
  butanoyl-CoA + H2O = butanoate + CoA + H(+) [RHEA:40111]
Other members. Genes: Tmem189 (OREARF_R11338, A0A7K6KHZ8)
